7-cyano-7-deazaguanine biosynthesis in Halomonas organivorans

Class: Purine metabolism. Proteins placed by automatic annotation (unreviewed entries).

Member: 6-carboxytetrahydropterin synthase (EC 4.1.2.50). Genes: FHR96_001538 (A0A7W5G4R4)
  7,8-dihydroneopterin 3'-triphosphate + H2O = 6-carboxy-5,6,7,8-tetrahydropterin + triphosphate + acetaldehyde + 2 H(+) [RHEA:27966]
Member: 7-carboxy-7-deazaguanine synthase (EC 4.3.99.3). Genes: queE (FHR96_001539, A0A7W5G516)
  6-carboxy-5,6,7,8-tetrahydropterin + H(+) = 7-carboxy-7-carbaguanine + NH4(+) [RHEA:27974]
Member: 7-cyano-7-deazaguanine synthase (EC 6.3.4.20). Genes: queC (FHR96_001540, A0A7W5G544)
  7-carboxy-7-carbaguanine + NH4(+) + 2 ATP = 7-cyano-7-carbaguanine + 2 AMP + 2 diphosphate + 2 H(+) [RHEA:27982]
